A KEGG organism pathway
Organism: Martelella sp. AD-3 (Prokaryotes > Bacteria > Alphaproteobacteria > Martelella)
Genes are placed on KEGG's reference pathway by orthology. The organism may not use every step.

Reaction sequence 1:
1) D-Glucuronate <=> D-Fructuronate (R01482, EC 5.3.1.12). Catalysed by glucuronate isomerase: AZF01_16335.
2) D-Fructuronate <=> D-Mannonate. D-Mannonate + NAD+ <=> D-Fructuronate + NADH + H+ (R02454, EC 1.1.1.57). Catalysed by fructuronate reductase: AZF01_01270, AZF01_01460, AZF01_16350.
3) D-Mannonate <=> 2-Dehydro-3-deoxy-D-gluconate. D-Mannonate <=> 2-Dehydro-3-deoxy-D-gluconate + H2O (R05606, EC 4.2.1.8). Catalysed by mannonate dehydratase: AZF01_01305, AZF01_00900, AZF01_22160.
4) 2-Dehydro-3-deoxy-D-gluconate <=> 2-Dehydro-3-deoxy-6-phospho-D-gluconate. ATP + 2-Dehydro-3-deoxy-D-gluconate <=> ADP + 2-Dehydro-3-deoxy-6-phospho-D-gluconate (R01541, EC 2.7.1.45). Catalysed by 2-dehydro-3-deoxygluconokinase: AZF01_16325.
5) 2-Dehydro-3-deoxy-6-phospho-D-gluconate <=> Pyruvate + D-Glyceraldehyde 3-phosphate. 2-Dehydro-3-deoxy-6-phospho-D-gluconate <=> D-Glyceraldehyde 3-phosphate + Pyruvate (R05605, EC 4.1.2.14). Catalysed by 2-dehydro-3-deoxyphosphogluconate aldolase / (4S)-4-hydroxy-2-oxoglutarate aldolase: AZF01_20815.

Further reactions:
* UDP-glucose <=> UDP-glucuronate. UDP-glucose + H2O + 2 NAD+ <=> UDP-glucuronate + 2 NADH + 2 H+ (R00286, EC 1.1.1.22). Catalysed by UDPglucose 6-dehydrogenase: AZF01_09135.
* beta-D-Glucuronoside => D-Glucuronate. H2O + beta-D-Glucuronoside <=> D-Glucuronate + Alcohol (R01478, EC 3.2.1.31). Catalysed by beta-glucuronidase: AZF01_01295.
* Xylitol <=> D-Xylulose. Xylitol + NAD+ <=> D-Xylulose + NADH + H+ (R01896, EC 1.1.1.14). Catalysed by L-iditol 2-dehydrogenase: AZF01_17950, AZF01_21800.
* D-Xylulose <=> D-Xylulose 5-phosphate. ATP + D-Xylulose <=> ADP + D-Xylulose 5-phosphate (R01639, EC 2.7.1.17). Catalysed by xylulokinase: AZF01_02460, AZF01_14610, AZF01_15770, AZF01_19080.
* Pectin => Pectate. Pectin + n H2O <=> n Methanol + Pectate (R02362, EC 3.1.1.11). Catalysed by pectinesterase: AZF01_05305.
* D-Glucose 1-phosphate => UDP-glucose. UTP + D-Glucose 1-phosphate <=> Diphosphate + UDP-glucose (R00289, EC 2.7.7.9). Catalysed by UTP--glucose-1-phosphate uridylyltransferase: AZF01_02985.
* D-Galacturonate <=> D-Tagaturonate (R01983, EC 5.3.1.12). Catalysed by glucuronate isomerase: AZF01_16335.
* D-Tagaturonate => D-Altronate. D-Altronate + NAD+ <=> D-Tagaturonate + NADH + H+ (R02555, EC 1.1.1.58). Catalysed by tagaturonate reductase: AZF01_21960, AZF01_14240.
* L-Xylulose <=> L-Lyxose (R01906, EC 5.3.1.-). Catalysed by L-rhamnose isomerase / sugar isomerase: AZF01_03200.
* D-Xylonate <=> 2-Dehydro-3-deoxy-D-xylonate. D-Xylonate <=> 2-Dehydro-3-deoxy-D-xylonate + H2O (R02429, EC 4.2.1.82). Catalysed by xylonate dehydratase: AZF01_02670.
* 2,5-Dioxopentanoate => 2-Oxoglutarate. 2,5-Dioxopentanoate + NADP+ + H2O <=> 2-Oxoglutarate + NADPH + H+ (R00264, EC 1.2.1.26). Catalysed by 2,5-dioxopentanoate dehydrogenase: AZF01_19490, AZF01_19565.
* D-Xylose <=> D-Xylulose (R01432, EC 5.3.1.5). Catalysed by xylose isomerase: AZF01_15775.
* 5-Dehydro-4-deoxy-D-glucuronate <=> (4S)-4,6-Dihydroxy-2,5-dioxohexanoate (R04383, EC 5.3.1.17). Catalysed by 4-deoxy-L-threo-5-hexosulose-uronate ketol-isomerase: AZF01_16340, AZF01_17080.
* 4-Deoxy-L-threo-hex-4-enopyranuronate <=> 5-Dehydro-4-deoxy-D-glucuronate (R13196, EC 4.2.99.25). Catalysed by unsaturated pyranuronate lyase: AZF01_21350.
* 2-Dehydro-3-deoxy-D-gluconate <=> (4S)-4,6-Dihydroxy-2,5-dioxohexanoate. 2-Dehydro-3-deoxy-D-gluconate + NAD+ <=> (4S)-4,6-Dihydroxy-2,5-dioxohexanoate + NADH + H+ (R01542, EC 1.1.1.127). Catalysed by 2-dehydro-3-deoxy-D-gluconate 5-dehydrogenase: AZF01_16345, AZF01_17070.
* D-Ribulose 5-phosphate <=> D-Xylulose 5-phosphate (R01529, EC 5.1.3.1). Catalysed by ribulose-phosphate 3-epimerase: AZF01_11715.
* D-Ribulose <=> D-Ribulose 5-phosphate. ATP + D-Ribulose <=> ADP + D-Ribulose 5-phosphate (R01526, EC 2.7.1.16, 2.7.1.47). Catalysed by L-ribulokinase: AZF01_16560; D-ribulokinase: AZF01_02615.
* L-Arabinose <=> L-Ribulose (R01761, EC 5.3.1.4). Catalysed by L-arabinose isomerase: AZF01_16555.
* L-Ribulose <=> L-Ribulose 5-phosphate. ATP + L-Ribulose <=> ADP + L-Ribulose 5-phosphate (R02439, EC 2.7.1.16). Catalysed by L-ribulokinase: AZF01_16560.
* L-Ribulose 5-phosphate <=> D-Xylulose 5-phosphate (R05850, EC 5.1.3.4). Catalysed by L-ribulose-5-phosphate 4-epimerase: araD (AZF01_16550).

Name of this pathway: Pentose and glucuronate interconversions - Martelella sp. AD-3
KEGG pathway maad00040
Class: Metabolism > Carbohydrate metabolism

Modules complete in this genome:
* Glucuronate degradation, glucuronate => pyruvate + glyceraldehyde-3P (M00061)
